Organism: Streptomyces globosus. Proteins placed by automatic annotation (unreviewed entries).

Sub-pathway: D-alanine from L-alanine
Step 1 of 1: alanine racemase (EC 5.1.1.1). Genes: C0216_03120 (A0A344TV92)
  L-alanine = D-alanine [RHEA:20249]

Pathway: D-alanine biosynthesis (amino-acid biosynthesis) in Streptomyces globosus.
